Biotin biosynthesis in Chryseobacterium indologenes AA5

Genome GCF_002025665.1 (Bacteroidota); 6 of 8 orthologous groups present.

- UbiE, Ubiquinone/menaquinone biosynthesis C-methylase UbiE/MenG (COG2226): BUE84_RS07455 (WP_079241087.1, 216 aa), BUE84_RS07675 (WP_047096897.1, 243 aa), BUE84_RS08820 (WP_079243896.1, 264 aa), BUE84_RS09575 (WP_034696735.1, 255 aa), BUE84_RS15145 (WP_079242388.1, 220 aa)
- BioF, 7-keto-8-aminopelargonate synthetase (COG0156; EC 2.3.1.47): BUE84_RS07365 (WP_079241073.1, 398 aa), BUE84_RS09190 (WP_079241381.1, 418 aa), BUE84_RS11120 (WP_079241687.1, 369 aa), BUE84_RS11865 (WP_185117024.1, 423 aa)
- BioA, Adenosylmethionine-8-amino-7-oxononanoate aminotransferase (COG0161; EC 2.6.1.62): BUE84_RS11135 (WP_079241690.1, 430 aa)
- BioD, Dethiobiotin synthetase (COG0132; EC 6.3.3.3): BUE84_RS11125 (WP_079241688.1, 204 aa)
- BioB, Biotin synthase (COG0502; EC 2.8.1.6): BUE84_RS11130 (WP_079241689.1, 327 aa)
- BirA2, Biotin-protein ligase (COG0340; EC 6.3.4.15): BUE84_RS00650 (WP_079240093.1, 237 aa)
Not found in this genome: CypX (COG2124), BioW (COG1424)
